Organism: Solanum tuberosum

Inferred computationally, by protein orthology, from the curated rice pathway; names of forms and residue numbers follow that pathway's proteins.

Steps, following the curated links (steps without a link are placed after those that make their inputs):

(1) Glycine hydroxymethyltransferase II
Inputs: 5,10-methylene-THF + Gly + H2O
Outputs: L-Ser + THF
Compartment: cytosol
Where:
  5,10-methylene-THF = (6R)-5,10-methylenetetrahydrofolic acid
  Gly = glycine zwitterion
  L-Ser = L-serine zwitterion
  THF = (6S)-5,6,7,8-tetrahydrofolate(2-)
Follows, from another pathway: dihydrofolate reductase

(2) Formate--tetrahydrofolate ligase
Inputs: THF + ATP + HCOOH
Outputs: ADP + Pi + 10-formyl-THF
Compartment: cytosol
Catalyst: LOC102587729, formate-tetrahydrofolate ligase activity (EC 6.3.4.3)
Where:
  HCOOH = formate
  10-formyl-THF = 10-formyltetrahydrofolate(2-)
Follows, from another pathway: Glycine hydroxymethyltransferase
Next: step 3

(3) an N10-formyl-tetrahydrofolate+L-glutamate+ATP->an N10-formyl-tetrahydrofolate+ADP+phosphate
Inputs: an N10-formyl-tetrahydrofolate + L-Glu + ATP
Outputs: an N10-formyl-tetrahydrofolate + ADP + Pi
Compartment: cytosol
Catalyst: tetrahydrofolate synthase, tetrahydrofolylpolyglutamate synthase activity (EC 6.3.2.17)
Where:
  L-Glu = L-glutamate(1-)
  tetrahydrofolate synthase = any of PGSC0003DMG400027193, LOC102596510

(4) folylpolyglutamate synthetase
Inputs: ATP + a tetrahydrofolate polyglutamate + L-Glu
Outputs: ADP + Pi + a tetrahydrofolate polyglutamate
Compartment: cytosol
Catalyst: tetrahydrofolate synthase, tetrahydrofolylpolyglutamate synthase activity (EC 6.3.2.17)
Follows, from another pathway: Glycine hydroxymethyltransferase; dihydrofolate reductase

(5) a 5,10-methylene-tetrahydrofolate+L-glutamate+ATP->a 5,10-methylene-tetrahydrofolate+phosphate+ADP
Inputs: 5,10-methylenetetrahydrofolate(2-) + L-Glu + ATP
Outputs: 5,10-methylenetetrahydrofolate(2-) + Pi + ADP
Compartment: cytosol
Catalyst: tetrahydrofolate synthase, tetrahydrofolylpolyglutamate synthase activity (EC 6.3.2.17)
Where:
  5,10-methylenetetrahydrofolate(2-) = (6R)-5,10-methylenetetrahydrofolate(2-)
Follows, from another pathway: Glycine hydroxymethyltransferase

Members (3): LOC102587729, LOC102596510, PGSC0003DMG400027193

Name of the pathway: Folate polyglutamylation I
Plant Reactome R-STU-1119617; GO: tetrahydrofolylpolyglutamate biosynthetic process (GO:0046901)

Part of: Cofactor biosyntheses